L-phenylalanine biosynthesis in Glycine max

Class: Amino-acid biosynthesis. Proteins placed by automatic annotation (unreviewed entries).

Sub-pathway: L-phenylalanine from L-arogenate
Step 1 of 1: arogenate dehydratase (EC 4.2.1.91). Genes: LOC100800074 (I1LKV9), LOC100809331 (I1LRC6), LOC100797636 (I1LTS0), LOC100781285 (I1MS62), GLYMA_09G004200 (K7LB43), LOC100784846 (A0A0R0F715), LOC100792353 (A0A0R4J4R4)
  L-arogenate + H(+) = L-phenylalanine + CO2 + H2O [RHEA:12536]

Sub-pathway: phenylpyruvate from prephenate
Step 1 of 1: prephenate dehydratase (EC 4.2.1.51); arogenate dehydratase (EC 4.2.1.91). Genes: LOC100784846 (I1MR49)
  prephenate + H(+) = 3-phenylpyruvate + CO2 + H2O [RHEA:21648]
  L-arogenate + H(+) = L-phenylalanine + CO2 + H2O [RHEA:12536]

Not placed at a step:
Other members. Genes: LOC100787759 (K7LTH7)
